A KEGG organism pathway
Organism: Planktomarina temperata (Prokaryotes > Bacteria > Alphaproteobacteria > Planktomarina)
Derived from the reference map by orthology, which does not show that the pathway is active here.

## Reactions
- 1D-myo-Inositol 3-phosphate => myo-Inositol. 1D-myo-Inositol 3-phosphate + H2O <=> myo-Inositol + Orthophosphate (R01187, EC 3.1.3.25). Catalysed by myo-inositol-1(or 4)-monophosphatase: RCA23_c00400, suhB (RCA23_c09850).
- Inositol 1-phosphate => myo-Inositol. Inositol 1-phosphate + H2O <=> myo-Inositol + Orthophosphate (R01185, EC 3.1.3.25). Catalysed by myo-inositol-1(or 4)-monophosphatase: RCA23_c00400, suhB.
- myo-Inositol <=> 2,4,6/3,5-Pentahydroxycyclohexanone. myo-Inositol + NAD+ <=> 2,4,6/3,5-Pentahydroxycyclohexanone + NADH + H+ (R01183, EC 1.1.1.18). Catalysed by myo-inositol 2-dehydrogenase / D-chiro-inositol 1-dehydrogenase: idhA (RCA23_c00380).
- 2,4,6/3,5-Pentahydroxycyclohexanone <=> 3D-3,5/4-Trihydroxycyclohexane-1,2-dione. 2,4,6/3,5-Pentahydroxycyclohexanone <=> 3D-3,5/4-Trihydroxycyclohexane-1,2-dione + H2O (R02782, EC 4.2.1.44). Catalysed by inosose dehydratase: RCA23_c12120, iolE (RCA23_c16340).
- 3D-3,5/4-Trihydroxycyclohexane-1,2-dione => 5-Deoxy-D-glucuronate. 3D-3,5/4-Trihydroxycyclohexane-1,2-dione + H2O <=> 5-Deoxy-D-glucuronate (R08603, EC 3.7.1.22). Catalysed by 3D-(3,5/4)-trihydroxycyclohexane-1,2-dione acylhydrolase (decyclizing): iolD (RCA23_c19530).
- 5-Deoxy-D-glucuronate <=> 2-Deoxy-5-keto-D-gluconic acid (R08503, EC 5.3.1.30). Catalysed by 5-deoxy-glucuronate isomerase: iolB1 (RCA23_c09490), iolB2 (RCA23_c19510).
- 2-Deoxy-5-keto-D-gluconic acid => 2-Deoxy-5-keto-D-gluconic acid 6-phosphate. 2-Deoxy-5-keto-D-gluconic acid + ATP <=> 2-Deoxy-5-keto-D-gluconic acid 6-phosphate + ADP (R05661, EC 2.7.1.92). Catalysed by 5-dehydro-2-deoxygluconokinase: iolC (RCA23_c19520).
- 3-Oxopropanoate => Acetyl-CoA. 3-Oxopropanoate + CoA + NAD+ <=> Acetyl-CoA + CO2 + NADH + H+ (R00705, EC 1.2.1.18, 1.2.1.27). Catalysed by malonate-semialdehyde dehydrogenase (acetylating) / methylmalonate-semialdehyde dehydrogenase: mmsA (RCA23_c14660).
- 3-Oxopropanoate => Acetyl-CoA. 3-Oxopropanoate + CoA + NADP+ <=> Acetyl-CoA + CO2 + NADPH + H+ (R00706, EC 1.2.1.18). Catalysed by malonate-semialdehyde dehydrogenase (acetylating) / methylmalonate-semialdehyde dehydrogenase: mmsA.
- Glycerone phosphate => D-Glyceraldehyde 3-phosphate. D-Glyceraldehyde 3-phosphate <=> Glycerone phosphate (R01015, EC 5.3.1.1). Catalysed by triosephosphate isomerase (TIM): tpiA (RCA23_c09580).
- myo-Inositol 4-phosphate => myo-Inositol. myo-Inositol 4-phosphate + H2O <=> myo-Inositol + Orthophosphate (R01186, EC 3.1.3.25). Catalysed by myo-inositol-1(or 4)-monophosphatase: RCA23_c00400, suhB.
- 1D-chiro-Inositol <=> 1-Keto-D-chiro-inositol. 1D-chiro-Inositol + NAD+ <=> 1-Keto-D-chiro-inositol + NADH + H+ (R09951, EC 1.1.1.369). Catalysed by myo-inositol 2-dehydrogenase / D-chiro-inositol 1-dehydrogenase: idhA.

The pathway described above: Inositol phosphate metabolism - Planktomarina temperata
KEGG pathway ptp00562
Class: Metabolism > Carbohydrate metabolism
